L-lysine biosynthesis via DAP pathway in Oceanihabitans sediminis

Class: Amino-acid biosynthesis. Proteins placed by automatic annotation (unreviewed entries).

Sub-pathway: (S)-tetrahydrodipicolinate from L-aspartate
Step 1 of 4: aspartate kinase (EC 2.7.2.4). Genes: DU428_01920 (A0A368P6W7)
  L-aspartate + ATP = 4-phospho-L-aspartate + ADP [RHEA:23776]
Step 2 of 4: aspartate-semialdehyde dehydrogenase (EC 1.2.1.11). Genes: asd (DU428_03210, A0A368P795)
  L-aspartate 4-semialdehyde + phosphate + NADP(+) = 4-phospho-L-aspartate + NADPH + H(+) [RHEA:24284]
Step 3 of 4: 4-hydroxy-tetrahydrodipicolinate synthase (EC 4.3.3.7). Genes: dapA (DU428_08190, A0A368P4F8)
  L-aspartate 4-semialdehyde + pyruvate = (2S,4S)-4-hydroxy-2,3,4,5-tetrahydrodipicolinate + H2O + H(+) [RHEA:34171]
Step 4 of 4: 4-hydroxy-tetrahydrodipicolinate reductase (EC 1.17.1.8). Genes: dapB (DU428_10525, A0A368P666)
  (S)-2,3,4,5-tetrahydrodipicolinate + NAD(+) + H2O = (2S,4S)-4-hydroxy-2,3,4,5-tetrahydrodipicolinate + NADH + H(+) [RHEA:35323]
  (S)-2,3,4,5-tetrahydrodipicolinate + NADP(+) + H2O = (2S,4S)-4-hydroxy-2,3,4,5-tetrahydrodipicolinate + NADPH + H(+) [RHEA:35331]

Sub-pathway: DL-2,6-diaminopimelate from LL-2,6-diaminopimelate
Step 1 of 1: diaminopimelate epimerase (EC 5.1.1.7). Genes: dapF (DU428_08295, A0A368P5P5)
  (2S,6S)-2,6-diaminopimelate = meso-2,6-diaminopimelate [RHEA:15393]
